A KEGG organism pathway
Organism: Fibrobacter succinogenes (Prokaryotes > Bacteria > Fibrobacterota > Fibrobacter)
The steps and any description are KEGG's general ones. This genome's genes are matched to them by orthology.

## Reaction sequence 1
Step 1: D-Glucose 1-phosphate => dTDP-glucose. dTTP + D-Glucose 1-phosphate <=> Diphosphate + dTDP-glucose (R02328, EC 2.7.7.24). Catalysed by glucose-1-phosphate thymidylyltransferase: FSU_0453, rfbA (FSU_1220).
Step 2: dTDP-glucose => dTDP-4-oxo-6-deoxy-D-glucose. dTDP-glucose <=> dTDP-4-oxo-6-deoxy-D-glucose + H2O (R06513, EC 4.2.1.46). Catalysed by dTDP-glucose 4,6-dehydratase: rfbB (FSU_1219), FSU_1436.
Step 3: dTDP-4-oxo-6-deoxy-D-glucose <=> dTDP-4-dehydro-beta-L-rhamnose (R06514, EC 5.1.3.13). Catalysed by dTDP-4-dehydrorhamnose 3,5-epimerase: rfbC (FSU_1218).
Step 4: dTDP-4-dehydro-beta-L-rhamnose => dTDP-L-rhamnose. dTDP-L-rhamnose + NADP+ <=> dTDP-4-dehydro-beta-L-rhamnose + NADPH + H+ (R02777, EC 1.1.1.133). Catalysed by dTDP-4-dehydrorhamnose reductase: rfbD (FSU_2869), FSU_2491, FSU_3250.

## Compounds on the reference map, across all species
D-Glucose 1-phosphate; dTDP-4-dehydro-beta-L-rhamnose; dTDP-glucose; dTDP-6-deoxy-beta-L-talose; dTDP-L-rhamnose; dTDP-4-amino-4,6-dideoxy-D-glucose; dTDP-D-glucuronate; dTDP-3,4-dioxo-2,6-dideoxy-D-glucose; dTDP-D-fucose; dTDP-4-dimethylamino-4,6-dideoxy-5-C-methyl-D-allose; dTDP-4-oxo-5-C-methyl-L-rhamnose; dTDP-4-amino-4,6-dideoxy-5-C-methyl-D-allose; dTDP-4-oxo-6-deoxy-D-glucose; dTDP-3-oxo-6-deoxy-D-glucose; dTDP-3-oxo-4,6-dideoxy-D-glucose; dTDP-3-amino-3,4,6-trideoxy-D-glucose; dTDP-D-desosamine; dTDP-6-deoxy-D-allose; dTDP-3-methyl-4-oxo-2,6-dideoxy-L-allose; dTDP-L-mycarose; Maltol; dTDP-L-megosamine; dTDP-L-olivose; dTDP-L-oleandrose; dTDP-4-oxo-2,6-dideoxy-D-glucose; dTDP-3-amino-3,6-dideoxy-D-glucose; dTDP-4-oxo-6-deoxy-D-allose; dTDP-4-oxo-2,6-dideoxy-L-mannose; dTDP-4-oxo-2,6-dideoxy-D-allose; dTDP-D-mycaminose; dTDP-3-amino-2,3,6-trideoxy-4-keto-D-glucose; dTDP-5-dimethyl-L-lyxose; dTDP-3-oxo-2,6-dideoxy-D-glucose; dTDP-2,6-dideoxy-D-kanosamine; dTDP-D-angolosamine; dTDP-4-oxo-2,3,6-trideoxy-D-glucose; dTDP-4-amino-2,3,4,6-tetradeoxy-D-glucose; dTDP-D-forosamine; dTDP-3-methyl-4-oxo-2,6-dideoxy-D-glucose; dTDP-3-amino-3,6-dideoxy-alpha-D-galactopyranose; dTDP-3-dimethylamino-3,6-dideoxy-alpha-D-galactopyranose; dTDP-3-dehydro-6-deoxy-alpha-D-galactopyranose; dTDP-3-acetamido-3,6-dideoxy-alpha-D-galactopyranose; dTDP-alpha-D-fucofuranose; dTDP-3-O-methyl-4-oxo-2,6-dideoxy-L-mannose; dTDP-3-N,N-dimethylamino-2,3,6-trideoxy-4-keto-D-glucose; dTDP-3-N,N-dimethylamino-4-oxo-2,3,6-trideoxy-L-allose; dTDP-4-hydroxyamino-4,6-dideoxy-alpha-D-glucose; dTDP-4-deoxy-4-thio-alpha-D-digitoxose; dTDP-3-O-methyl-beta-L-rhamnose; dTDP-4-oxo-alpha-D-xylose; dTDP-4-oxo-2-deoxy-alpha-D-pentos-2-ene; dTDP-4-oxo-2-deoxy-beta-L-xylose; dTDP-4-amino-2,4-dideoxy-beta-L-xylose; dTDP-4-methylamino-2,4-dideoxy-beta-L-xylose; dTDP-4-ethylamino-3-O-methyl-2,4-dideoxy-L-threo-pentopyranose; dTDP-3-methyl-4-oxo-alpha-D-ribopyranose; dTDP-madurosamine

This pathway is Polyketide sugar unit biosynthesis - Fibrobacter succinogenes.
KEGG pathway fsc00523
Class: Metabolism > Metabolism of terpenoids and polyketides

## Modules complete in this genome
  dTDP-L-Rha biosynthesis, Glc-1P => dTDP-L-Rha (M00793)

## Related pathways
  Novobiocin biosynthesis; Amino sugar and nucleotide sugar metabolism; Streptomycin biosynthesis
